A KEGG organism pathway
Organism: Vitreoscilla stercoraria (Prokaryotes > Bacteria > Betaproteobacteria > Vitreoscilla)
Derived from the reference map by orthology, which does not show that the pathway is active here.

[Reactions]
  Ammonia => L-Glutamine. ATP + L-Glutamate + Ammonia <=> ADP + Orthophosphate + L-Glutamine (R00253, EC 6.3.1.2). Catalysed by glutamine synthetase: LVJ81_02525, LVJ81_04360, glnA (LVJ81_07870), LVJ81_08525.
  L-Glutamate <=> Ammonia. L-Glutamate + NAD+ + H2O <=> 2-Oxoglutarate + Ammonia + NADH + H+ (R00243, EC 1.4.1.2). Catalysed by glutamate dehydrogenase: LVJ81_05665.
  L-Glutamate <=> Ammonia. L-Glutamate + NADP+ + H2O <=> 2-Oxoglutarate + Ammonia + NADPH + H+ (R00248, EC 1.4.1.13, 1.4.1.4). Catalysed by glutamate dehydrogenase (NADP+): gdhA (LVJ81_12430); glutamate synthase (NADPH) large chain: gltB (LVJ81_05830); glutamate synthase (NADPH) small chain: LVJ81_05825.
  L-Glutamine => L-Glutamate. 2 L-Glutamate + NADP+ <=> L-Glutamine + 2-Oxoglutarate + NADPH + H+ (R00114, EC 1.4.1.13). Catalysed by glutamate synthase (NADPH) large chain: gltB; glutamate synthase (NADPH) small chain: LVJ81_05825.
  CO2 => HCO3-. HCO3- + H+ <=> CO2 + H2O (R10092, EC 4.2.1.1). Catalysed by carbonic anhydrase: LVJ81_11855; carbonic anhydrase: LVJ81_05410.
  2-Nitropropane => Nitrite. Ethylnitronate + Oxygen + Reduced FMN <=> Acetaldehyde + Nitrite + FMN + H2O (R00025, EC 1.13.12.16). Catalysed by nitronate monooxygenase: LVJ81_02075, LVJ81_04685.

This pathway is Nitrogen metabolism - Vitreoscilla stercoraria.
KEGG pathway vst00910
Class: Metabolism > Energy metabolism
